Organism: Micromonas commoda
Source: MapMan bin assignment (PLAZA 5.0)

E3 ubiquitin ligase component LTN1 (1):
MCO05G029

Component RQC1 (1):
MCO10G037

Component RQC2 (1):
MCO13G239

MapMan bin: Protein biosynthesis > mRNA quality control > NGD No-Go Decay > Ribosome-associated Quality Control (RQC) complex
Identifier: 17.3.3.2
Parent bin: Protein biosynthesis > mRNA quality control > NGD No-Go Decay
Child terms with annotated genes: Protein biosynthesis > mRNA quality control > NGD No-Go Decay > Ribosome-associated Quality Control (RQC) complex > E3 ubiquitin ligase component LTN1 (1); Protein biosynthesis > mRNA quality control > NGD No-Go Decay > Ribosome-associated Quality Control (RQC) complex > component RQC1 (1); Protein biosynthesis > mRNA quality control > NGD No-Go Decay > Ribosome-associated Quality Control (RQC) complex > component RQC2 (1)
